Cholesterol metabolism in Sus scrofa
Subsystem of 9823 (GEMsforTrophicLevels), a genome-scale metabolic model of Sus scrofa. It holds 57 reactions and 29 genes.

1. HMR_1437, EC 2.3.3.10
   acetoacetyl-CoA + acetyl-CoA + H2O => CoA + H+ + HMG-CoA  (cytosol)
   Genes: HMGCS1
   Evidence: PMID 7913309, 11087424, 11108725, 1358203, 7893153

2. HMR_1451, EC 4.1.1.33
   (R)-5-diphosphomevalonate + ATP => ADP + CO2 + isopentenyl-pPP + Pi  (cytosol)
   Genes: MVD
   Evidence: PMID 8626466, 11108725, 12121718, 12520181, 12736493, 12913254, 14972328, 15467276, 17180682, 9375384

3. HMR_1457, EC 2.5.1.1, 2.5.1.10, 2.5.1.29
   dimethylallyl-PP + isopentenyl-pPP => geranyl-PP + PPi  (cytosol)
   Genes: FDPS or GGPS1
   Evidence: PMID 10026212, 9741684, 16684881, 11108725, 12121718, 17180682, 7295734, 8119922, 8188698

4. HMR_1460, EC 2.5.1.1, 2.5.1.10, 2.5.1.29
   geranyl-PP + isopentenyl-pPP => farnesyl-PP + PPi  (cytosol)
   Genes: FDPS or GGPS1
   Evidence: PMID 10026212, 9741684, 16684881, 11108725, 12121718, 17180682, 7295734, 8119922, 8188698

5. Farnesyltranstransferase (FRTT), EC 2.5.1.29
   farnesyl-PP + isopentenyl-pPP => PPi + 2-Trans,6-Trans,10-Trans-Geranylgeranyl Diphosphate  (cytosol)
   Genes: GGPS1
   Evidence: PMID 17477828, 17477829

6. HMR_1531, EC 1.14.13.15
   H+ + NADH + O2 + provitamin D3 => 27alpha-hydroxy-7-dehydrocholesterol + H2O + NAD+  (cytosol)
   Genes: CYP27A1
   Evidence: PMID 11254748, 12581873

7. HMR_1577, EC 4.1.3.4
   HMG-CoA => acetoacetate + acetyl-CoA  (mitochondria)
   Genes: HMGCLL1 or HMGCL
   Evidence: PMID 8440722, 164460

8. HMR_1576, EC 6.2.1.16
   acetoacetate + ATP + CoA => acetoacetyl-CoA + AMP + PPi  (mitochondria)
   Genes: AACS
   Evidence: PMID 4073493

9. HMR_3105, EC 2.3.1.9
   acetoacetyl-CoA + CoA <=> 2 acetyl-CoA  (peroxisome)
   Genes: ACAT2
   Evidence: PMID 10064897, 10806397, 1121274, 11330060, 15733928, 1679347, 16927236, 17236799, 1735445, 1979337, 3194209, 6131897, 6378901, 7911016, 8241273

10. HMR_4630, EC 1.1.1.34
   2 H+ + HMG-CoA + 2 NADPH => (R)-mevalonate + CoA + 2 NADP+  (peroxisome)
   Genes: HMGCR
   Evidence: PMID 10698924, 11108725, 12454262, 3745272, 3883347

11. Mevalonate Kinase (ATP) (MEVK1x), EC 2.7.1.36
   (R)-mevalonate + ATP => ADP + H+ + (R)-5-phosphomevalonate  (peroxisome)
   Genes: MVK
   Evidence: PMID 11111079

12. Phosphomevalonate Kinase (PMEVKx), EC 2.7.4.2
   ATP + (R)-5-phosphomevalonate => ADP + (R)-5-diphosphomevalonate  (peroxisome)
   Genes: ENSSSCG00000006535
   Evidence: PMID 11111079

13. Diphosphomevalonate Decarboxylase (DPMVDx), EC 4.1.1.33
   ATP + (R)-5-diphosphomevalonate => ADP + CO2 + isopentenyl-pPP + Pi  (peroxisome)
   Genes: MVD
   Evidence: PMID 8188698

14. Dimethylallyltranstransferase (DMATTx), EC 2.5.1.1
   isopentenyl-pPP + dimethylallyl-PP => PPi + geranyl-PP  (peroxisome)
   Genes: FDPS
   Evidence: PMID 8188698

15. Geranyltranstransferase (GRTTx), EC 2.5.1.10
   isopentenyl-pPP + geranyl-PP => PPi + farnesyl-PP  (peroxisome)
   Genes: FDPS
   Evidence: PMID 8188698

16. Isopentenyl-Diphosphate D-Isomerase (IPDDIx), EC 5.3.3.2
   isopentenyl-pPP <=> dimethylallyl-PP  (peroxisome)
   Genes: LOC100625049
   Evidence: PMID 11111079

17. Hydroxymethylglutaryl Coenzyme A Reductase (Ir) (HMGCOARr), EC 1.1.1.88
   2 H+ + 2 NADPH + HMG-CoA => CoA + 2 NADP+ + (R)-mevalonate  (endoplasmic reticulum)
   Genes: HMGCR
   Evidence: PMID 2991281

18. Hydroxymethylglutaryl Coenzyme A Lyase (HMGLx), EC 4.1.3.4
   HMG-CoA => acetyl-CoA + acetoacetate  (peroxisome)
   Genes: HMGCL
   Evidence: PMID 11111079

19. Cytochrome P450 Lanosterol 14-Alpha-Demethylase (NADP) (LNS14DM), EC 1.14.14.1
   2 H+ + lanosterol + 3 NADPH + 3 O2 => 4,4-dimethyl-5alpha-cholesta-8,14,24-trien-3beta-ol + formate + 4 H2O + 3 NADP+  (cytosol)
   Genes: LOC110255237
   Evidence: PMID 10405341

20. Cholesterol Monooxygenase (P450SCC1m), EC 1.14.15.6
   cholesterol + H+ + NADPH + O2 <=> H2O + NADP+ + 20-hydroxycholesterol  (mitochondria)
   Evidence: PMID 1525048

21. Squalene Synthase (SQLSr), EC 2.5.1.21
   H+ + NADPH + 2 farnesyl-PP => NADP+ + 2 PPi + squalene  (endoplasmic reticulum)
   Genes: FDFT1
   Evidence: PMID 1318747

22. Squalene Epoxidase, Endoplasmic Reticular (NADP) (SQLEr), EC 1.14.99.7
   H+ + NADPH + O2 + squalene => H2O + NADP+ + squalene 2,3-oxide  (endoplasmic reticulum)
   Genes: SQLE
   Evidence: PMID 1964954

23. Lanosterol Synthase (LNSTLSr), EC 5.4.99.7
   squalene 2,3-oxide => lanosterol  (endoplasmic reticulum)
   Genes: LSS
   Evidence: PMID 17925399, 17925400, 18830876, 18830877

24. Lanosterol, NADPH:Oxygen Oxidoreductase (14-Methyl Cleaving) (r0781), EC 1.14.13.70
   2 H+ + 3 NADPH + 3 O2 + lanosterol => formate + 4 H2O + 3 NADP+ + 4,4-dimethyl-5alpha-cholesta-8,14,24-trien-3beta-ol  (endoplasmic reticulum)
   Genes: CYP51A1
   Evidence: PMID 11969204, 7946524

25. C-14 Sterol Reductase (C14STRr), EC 1.3.1.70
   H+ + NADPH + 4,4-dimethyl-5alpha-cholesta-8,14,24-trien-3beta-ol => NADP+ + 14-demethyllanosterol  (endoplasmic reticulum)
   Genes: TM7SF2
   Evidence: PMID 16784888

26. C-4 Sterol Methyl Oxidase (4, 4-Dimethylzymosterol) (C4STMO1r), EC 4.2.1.17
   3 H+ + 3 NADPH + 3 O2 + 14-demethyllanosterol => 4 H2O + 3 NADP+ + 4alpha-carboxy-4beta-methyl-5alpha-cholesta-8,24-dien-3beta-ol  (endoplasmic reticulum)
   Genes: MSMO1

27. C-3 Sterol Dehydrogenase (4-Methylzymosterol) (C3STDH1Pr)
   NADP+ + 4alpha-carboxy-4beta-methyl-5alpha-cholesta-8,24-dien-3beta-ol => CO2 + H+ + NADPH + 3-keto-4-methylzymosterol  (endoplasmic reticulum)
   Genes: NSDHL
   Evidence: PMID 10710235, 14506130

28. C-4 Methyl Sterol Oxidase (C4STMO2Pr)
   NADP+ + O2 + 3-keto-4-methylzymosterol => CO2 + H+ + NADPH + Zymosterol Intermediate 2  (endoplasmic reticulum)
   Genes: NSDHL

29. C-3 Sterol Keto Reductase (Zymosterol) (C3STKR2r), EC 4.2.1.17
   H+ + NADPH + Zymosterol Intermediate 2 => NADP+ + zymosterol  (endoplasmic reticulum)
   Genes: HSD17B4
   Evidence: PMID 12829805

30. 3-Beta-Hydroxysteroid-Delta (8), Delta (7)-Isomerase (EBP1r), EC 5.3.3.5
   zymosterol => 5alpha-cholesta-7,24-dien-3beta-ol  (endoplasmic reticulum)
   Genes: EBP
   Evidence: PMID 10391219

31. Lathosterol Oxidase (LSTO1r), EC 1.3.3.2
   H+ + NADPH + O2 + 5alpha-cholesta-7,24-dien-3beta-ol => 2 H2O + NADP+ + 7-dehydrodesmosterol  (endoplasmic reticulum)
   Genes: SC5D
   Evidence: PMID 10344195

32. 7-Dehydrocholesterol Reductase (DHCR71r), EC 1.3.1.21
   H+ + NADPH + 7-dehydrodesmosterol => NADP+ + desmosterol  (endoplasmic reticulum)
   Genes: DHCR7
   Evidence: PMID 9465114

33. C-4 Methyl Sterol Oxidase (C4STMO2r)
   NAD+ + O2 + 3-keto-4-methylzymosterol => CO2 + H+ + NADH + Zymosterol Intermediate 2  (endoplasmic reticulum)
   Genes: MSMO1 or NSDHL

34. Hydroxysteroid (17-Beta) Dehydrogenase 7 (r1135), EC 1.1.1.270
   3 H+ + NADP+ + 3-keto-4-methylzymosterol <=> NADPH + 4alpha-methylzymosterol  (endoplasmic reticulum)
   Genes: HSD17B7
   Evidence: PMID 10544267, 12732193, 12829805

35. Biosynthesis of Steroids Enzyme Catalyzed (r1146)
   2 H2O + 4alpha-methylzymosterol => CO2 + 6 H+ + zymosterol  (endoplasmic reticulum)
   Evidence: PMID 11108725

36. C-3 Sterol Dehydrogenase (4-Methylzymosterol) (C3STDH1r), EC 5.3.3.1
   NAD+ + 4alpha-carboxy-4beta-methyl-5alpha-cholesta-8,24-dien-3beta-ol => CO2 + H+ + NADH + 3-keto-4-methylzymosterol  (endoplasmic reticulum)
   Genes: NSDHL
   Evidence: PMID 12829805

37. 4, 4-Dimethyl-5A-Cholesta-8, 24-Dien-3B-Ol:NADP+ D14-Oxidoreductase (r0780), EC 1.3.1.70
   NADP+ + 14-demethyllanosterol <=> H+ + NADPH + 4,4-dimethyl-5alpha-cholesta-8,14,24-trien-3beta-ol  (endoplasmic reticulum)
   Genes: TM7SF2
   Evidence: PMID 11969204, 7946524

38. Methylsterol Monooxygenase (r1134), EC 1.14.13.72
   H+ + NADPH + 2 O2 + 14-demethyllanosterol => 2 H2O + NADP+ + 4alpha-carboxy-4beta-methyl-5alpha-cholesta-8,24-dien-3beta-ol  (endoplasmic reticulum)
   Evidence: PMID 14653780, 6299366, 7430141

39. Presqualene Diphosphate:Farnesyl-Diphosphate Farnesyltransferase (r0575), EC 2.5.1.21
   H+ + NADPH + presqualene-PP <=> NADP+ + PPi + squalene  (endoplasmic reticulum)
   Genes: FDFT1
   Evidence: PMID 10449533, 1527001, 7864626, 8509416

40. Farnesyl-Diphosphate:Farnesyl-Diphosphate Farnesyltransferase (r0170), EC 2.5.1.21
   2 farnesyl-PP <=> PPi + presqualene-PP  (endoplasmic reticulum)
   Genes: FDFT1
   Evidence: PMID 11108725, 1527001, 17180682, 7864626, 8509416

41. 7-Dehydrocholesterol Reductase (RE2410N), EC 1.3.1.21
   H+ + NADPH + 7-dehydrodesmosterol <=> NADP+ + desmosterol  (nucleus)
   Genes: DHCR7
   Evidence: PMID 11111101

42. RE3129N, EC 1.1.1.35
   H+ + NADPH + desmosterol <=> NADP+ + cholesterol  (nucleus)
   Evidence: PMID 11111101

43. Delta14-Sterol Reductase (RE3134R), EC 1.3.1.70
   H+ + NADPH + 4,4-Dimethylcholesta-8(9),14-Dien-3Beta-Ol <=> NADP+ + 4,4-dimethyl-5alpha-cholesta-8-en-3-beta-ol  (endoplasmic reticulum)
   Genes: TM7SF2
   Evidence: PMID 11111101

44. RE3180C
   3 24,25-dihydrolanosterol + CO2 <=> 2 H2O + 3 4,4-Dimethylcholesta-8(9),14-Dien-3Beta-Ol + 4 One Carbon Unit  (cytosol)
   Evidence: PMID 11111101

45. Delta14-Sterol Reductase (RE3134C), EC 1.3.1.70
   H+ + NADPH + 4,4-Dimethylcholesta-8(9),14-Dien-3Beta-Ol <=> 4,4-dimethyl-5alpha-cholesta-8-en-3-beta-ol + NADP+  (cytosol)
   Genes: TM7SF2
   Evidence: PMID 11111101

46. RE3181C
   CO2 + 3 lanosterol => 3 4,4-dimethyl-5alpha-cholesta-8,14,24-trien-3beta-ol + 2 H2O + 4 One Carbon Unit  (cytosol)
   Evidence: PMID 11111101

47. Hydrolysis of 1-Gamma-Linolenoyl-Cholesterol, Cholesterol-Ester (18:3, Delta 6, 9, 12) (XOLEST183CEH), EC 3.1.1.13
   H2O + 1-Gamma-Linolenoyl-Cholesterol, Cholesterol-Ester (18:3, Delta 6, 9, 12) => cholesterol + gamma-linolenate + H+  (lysosome)
   Genes: LIPA or CEL
   Evidence: PMID 377822

48. Hydrolysis of 1-Linoleoyl-Cholesterol, Cholesterol-Ester (18:2, Delta 9, 12) (XOLEST182CEH), EC 3.1.1.13
   H2O + 1-Linoleoyl-Cholesterol, Cholesterol-Ester (18:2, Delta 9, 12) => cholesterol + H+ + linoleate  (lysosome)
   Genes: LIPA or CEL
   Evidence: PMID 377822

49. Hydrolysis of 1-Vaccenoyl-Cholesterol, Cholesterol-Ester (18:1, Delta 11) (XOLEST181CEH), EC 3.1.1.13
   H2O + 1-Vaccenoyl-Cholesterol, Cholesterol-Ester (18:1, Delta 11) => cholesterol + cis-vaccenic acid + H+  (lysosome)
   Genes: LIPA or CEL
   Evidence: PMID 377822

50. Hydrolysis of 1-Timnodnoyl-Cholesterol, Cholesterol-Ester (20:5, Delta 5, 8, 11, 14, 17) (XOLEST205CEH), EC 3.1.1.13
   H2O + 1-Timnodnoyl-Cholesterol, Cholesterol-Ester (20:5, Delta 5,8,11,14,17) => cholesterol + EPA + H+  (lysosome)
   Genes: LIPA or CEL
   Evidence: PMID 377822

51. Hydrolysis of Cholesteryl Arachidonate, Cholesterol-Ester (20:4, Delta 5, 8, 11, 14) (XOLEST204CEH), EC 3.1.1.13
   H2O + Cholesteryl Arachidonate, Cholesterol-Ester (20:4, Delta 5,8,11,14) => arachidonate + cholesterol + H+  (lysosome)
   Genes: LIPA or CEL
   Evidence: PMID 377822

52. Hydrolysis of Cholesteryl Docosahexanoate, Cholesterol-Ester (22:6, Delta 4, 7, 10, 13, 16, 19) (XOLEST226CEH), EC 3.1.1.13
   H2O + Cholesteryl Docosahexanoate, Cholesterol-Ester (22:6, Delta 4,7,10,13,16,19) => cholesterol + DHA + H+  (lysosome)
   Genes: LIPA or CEL
   Evidence: PMID 377822

53. Formation of Mevalonate-Lactone (MVLACc)
   (R)-mevalonate + H+ => H2O + Mevalonate-Lactone  (cytosol)
   Evidence: PMID 11522061

54. 7-Dehydrocholesterol Reductase (DHCR72r), EC 1.3.1.21
   H+ + NADPH + provitamin D3 => cholesterol + NADP+  (endoplasmic reticulum)
   Genes: DHCR7
   Evidence: PMID 15670717

55. 3-Beta-Hydroxysteroid-Delta (8), Delta (7)-Isomerase (EBP2r), EC 5.3.3.5
   cholestenol => lathosterol  (endoplasmic reticulum)
   Genes: EBP
   Evidence: PMID 10391219

56. Lathosterol Oxidase (LSTO2r), EC 1.3.3.2
   H+ + NADPH + O2 + lathosterol => 2 H2O + NADP+ + provitamin D3  (endoplasmic reticulum)
   Genes: CYP7A1 or SC5D
   Evidence: PMID 10344195

57. 5Alpha-Cholest-7-En-3Beta-Ol Delta7-Delta8-Isomerase (r1381), EC 5.3.3.5
   lathosterol <=> cholestenol  (endoplasmic reticulum)
   Genes: EBP
   Evidence: PMID 12133002, 4475632, 5810070